glycine betaine degradation II (mammalian) in Scytosiphon promiscuus
Subsystem of fwgem Scytosiphon promiscuus MALE, a genome-scale metabolic model of Scytosiphon promiscuus. It holds 3 reactions and 5 genes.

1. Trimethylaminoacetate:L-homosysteine S-methyltransferase (2.1.1.5-RXN)
   L-homocysteine + glycine betaine -> L-methionine + N,N-dimethylglycine  (cytosol)
   Genes: S_promiscuus_M_contig10_1082_1

2. 5,10-Methylenetetrahydrofolate:glycine hydroxymethyltransferase (GLYOHMETRANS-RXN)
   L-serine + a tetrahydrofolate <-> glycine + a 5,10-methylenetetrahydrofolate + H2O  (cytosol)
   Genes: (S_promiscuus_M_contig4_12248_1) or (S_promiscuus_M_contig56_15695_1) or (S_promiscuus_M_contig26_7518_1) or (S_promiscuus_M_contig26_7518_1 and S_promiscuus_M_contig56_15695_1)

3. RXN-22741
   sarcosine + a tetrahydrofolate + an oxidized electron-transfer flavoprotein + H+ -> glycine + a 5,10-methylenetetrahydrofolate + a reduced electron-transfer flavoprotein  (cytosol)
   Genes: S_promiscuus_M_contig4_11989_1

Genes: S_promiscuus_M_contig10_1082_1, S_promiscuus_M_contig4_12248_1, S_promiscuus_M_contig56_15695_1, S_promiscuus_M_contig26_7518_1, S_promiscuus_M_contig4_11989_1